A KEGG organism pathway
Organism: Phytobacter diazotrophicus (Prokaryotes > Bacteria > Enterobacteria > Phytobacter)
Genes are placed on KEGG's reference pathway by orthology. The organism may not use every step.

Reactions
3-Oxo-OPC8-CoA => OPC6-CoA. OPC6-CoA + Acetyl-CoA <=> CoA + 3-Oxo-OPC8-CoA (R07891, EC 2.3.1.16). Catalysed by acetyl-CoA acyltransferase: fadA (HHA33_00960), fadI (HHA33_09745).
3-Oxo-OPC6-CoA => OPC4-CoA. OPC4-CoA + Acetyl-CoA <=> CoA + 3-Oxo-OPC6-CoA (R07895, EC 2.3.1.16). Catalysed by acetyl-CoA acyltransferase: fadA, fadI.
3-Oxo-OPC4-CoA => (+)-7-Isojasmonic acid CoA. (+)-7-Isojasmonic acid CoA + Acetyl-CoA <=> CoA + 3-Oxo-OPC4-CoA (R07899, EC 2.3.1.16). Catalysed by acetyl-CoA acyltransferase: fadA, fadI.
Phosphatidylcholine => (9Z,12Z,15Z)-Octadecatrienoic acid. Phosphatidylcholine + H2O <=> 1-Acyl-sn-glycero-3-phosphocholine + (9Z,12Z,15Z)-Octadecatrienoic acid (R07859, EC 3.1.1.4). Catalysed by phospholipase A1/A2: pldA (HHA33_01100).
Phosphatidylcholine => (9Z,12Z,15Z)-Octadecatrienoic acid. Phosphatidylcholine + H2O <=> 2-Acyl-sn-glycero-3-phosphocholine + (9Z,12Z,15Z)-Octadecatrienoic acid (R07860, EC 3.1.1.32). Catalysed by phospholipase A1/A2: pldA.

The pathway described above: alpha-Linolenic acid metabolism - Phytobacter diazotrophicus
KEGG pathway pdz00592
Class: Metabolism > Lipid metabolism
